L-valine biosynthesis in Leptobacterium flavescens

Class: Amino-acid biosynthesis. Proteins placed by automatic annotation (unreviewed entries).

Sub-pathway: L-valine from pyruvate
Step 1 of 4: acetolactate synthase (EC 2.2.1.6). Genes: ilvB (GWK08_10695, A0A6P0UN70), ilvN (GWK08_10690, A0A6P0UQ05)
  2 pyruvate + H(+) = (2S)-2-acetolactate + CO2 [RHEA:25249]
Step 2 of 4: ketol-acid reductoisomerase (NADP(+)) (EC 1.1.1.86); ketol-acid reductoisomerase [NAD(P)(+)] (EC 1.1.1.383). Genes: ilvC (GWK08_10685, A0A6P0UPL8)
  (2R)-2,3-dihydroxy-3-methylbutanoate + NADP(+) = (2S)-2-acetolactate + NADPH + H(+) [RHEA:22068]
  (2R,3R)-2,3-dihydroxy-3-methylpentanoate + NADP(+) = (S)-2-ethyl-2-hydroxy-3-oxobutanoate + NADPH + H(+) [RHEA:13493]
Step 3 of 4: dihydroxy-acid dehydratase (EC 4.2.1.9). Genes: ilvD (GWK08_10700, A0A6P0UKL4)
  (2R)-2,3-dihydroxy-3-methylbutanoate = 3-methyl-2-oxobutanoate + H2O [RHEA:24809]
  (2R,3R)-2,3-dihydroxy-3-methylpentanoate = (S)-3-methyl-2-oxopentanoate + H2O [RHEA:27694]
Step 4 of 4: branched-chain-amino-acid transaminase (EC 2.6.1.42). Genes: GWK08_15805 (A0A6P0UNG0)
  L-leucine + 2-oxoglutarate = 4-methyl-2-oxopentanoate + L-glutamate [RHEA:18321]
  L-valine + 2-oxoglutarate = 3-methyl-2-oxobutanoate + L-glutamate [RHEA:24813]
  L-isoleucine + 2-oxoglutarate = (S)-3-methyl-2-oxopentanoate + L-glutamate [RHEA:24801]
Step 4 of 4: branched-chain-amino-acid transaminase (EC 2.6.1.42). Genes: GWK08_18490 (A0A6P0UUD1)
  L-isoleucine + 2-oxoglutarate = (S)-3-methyl-2-oxopentanoate + L-glutamate [RHEA:24801]
  L-valine + 2-oxoglutarate = 3-methyl-2-oxobutanoate + L-glutamate [RHEA:24813]
  L-leucine + 2-oxoglutarate = 4-methyl-2-oxopentanoate + L-glutamate [RHEA:18321]
